Organism: Vanrija humicola. Proteins placed by automatic annotation (unreviewed entries).

Sub-pathway: (R)-mevalonate from acetyl-CoA
Step 3 of 3: hydroxymethylglutaryl-CoA reductase (NADPH) (EC 1.1.1.34). Genes: VHUM_00648 (A0A7D8V8H2)
  (R)-mevalonate + 2 NADP(+) + CoA = (3S)-3-hydroxy-3-methylglutaryl-CoA + 2 NADPH + 2 H(+) [RHEA:15989]

Pathway: (R)-mevalonate biosynthesis (metabolic intermediate biosynthesis) in Vanrija humicola.
